Propanoate metabolism - Marinomonas mediterranea
KEGG pathway mme00640
Organism: Marinomonas mediterranea (Prokaryotes > Bacteria > other Gammaproteobacteria > Marinomonas)
Derived from the reference map by orthology, which does not show that the pathway is active here.
Only part of this genome's gene assignments is listed here.
Class: Metabolism > Carbohydrate metabolism

## Dimethylsulfoniopropionate (DMSP) degradation, cleavage pathway, DMSP => acetyl-CoA (module M00991, complete in this genome)
1. S,S-Dimethyl-beta-propiothetin => Dimethyl sulfide + 3-Hydroxypropanoate. Reaction R13452.
2. 3-Hydroxypropanoate => 3-Oxopropanoate. Reaction R13457.
3. 3-Oxopropanoate => Acetyl-CoA. 3-Oxopropanoate + CoA + NAD+ <=> Acetyl-CoA + CO2 + NADH + H+ (R00705, EC 1.2.1.18, 1.2.1.27). Catalysed by malonate-semialdehyde dehydrogenase (acetylating) / methylmalonate-semialdehyde dehydrogenase: Marme_2351, Marme_3441. Alternatively: 3-Oxopropanoate + CoA + NADP+ <=> Acetyl-CoA + CO2 + NADPH + H+ (R00706, EC 1.2.1.18). Catalysed by malonate-semialdehyde dehydrogenase (acetylating) / methylmalonate-semialdehyde dehydrogenase: Marme_2351, Marme_3441.

## Further reactions
  Propenoyl-CoA <=> 3-Hydroxypropionyl-CoA. 3-Hydroxypropionyl-CoA <=> Propenoyl-CoA + H2O (R03045, EC 4.2.1.17). Catalysed by 3-hydroxyacyl-CoA dehydrogenase / enoyl-CoA hydratase / 3-hydroxybutyryl-CoA epimerase / enoyl-CoA isomerase: Marme_2899.
  (Z)-But-2-ene-1,2,3-tricarboxylate <=> (2S,3R)-3-Hydroxybutane-1,2,3-tricarboxylate. (2S,3R)-3-Hydroxybutane-1,2,3-tricarboxylate <=> (Z)-But-2-ene-1,2,3-tricarboxylate + H2O (R04425, EC 4.2.1.99). Catalysed by aconitate hydratase 2 / 2-methylisocitrate dehydratase: Marme_2269.
  (2S,3R)-3-Hydroxybutane-1,2,3-tricarboxylate <=> Succinate. (2S,3R)-3-Hydroxybutane-1,2,3-tricarboxylate <=> Pyruvate + Succinate (R00409, EC 4.1.3.30). Catalysed by isocitrate/methylisocitrate lyase: Marme_1268.
  Propanoyl-CoA <=> Propionyladenylate. Propionyladenylate + CoA <=> AMP + Propanoyl-CoA (R00926, EC 6.2.1.1). Catalysed by acetyl-CoA synthetase: Marme_3118.
  Propionyladenylate <=> Propanoate. ATP + Propanoate <=> Diphosphate + Propionyladenylate (R01354, EC 6.2.1.1). Catalysed by acetyl-CoA synthetase: Marme_3118.
  Propanoyl phosphate <=> Propanoyl-CoA. Propanoyl-CoA + Orthophosphate <=> Propanoyl phosphate + CoA (R00921, EC 2.3.1.8). Catalysed by phosphate acetyltransferase: Marme_2037.
  Enzyme N6-(dihydrolipoyl)lysine => Enzyme N6-(lipoyl)lysine. Enzyme N6-(dihydrolipoyl)lysine + NAD+ <=> Enzyme N6-(lipoyl)lysine + NADH + H+ (R07618, EC 1.8.1.4). Catalysed by dihydrolipoyl dehydrogenase: Marme_0067, Marme_1515.
  Propanoate <=> Propanoyl-CoA. Acetyl-CoA + Propanoate <=> Acetate + Propanoyl-CoA (R00928, EC 2.8.3.1). Catalysed by propionate CoA-transferase: Marme_2605.
  Propanoate <=> Propanoyl phosphate. ATP + Propanoate <=> ADP + Propanoyl phosphate (R01353, EC 2.7.2.1). Catalysed by acetate kinase: Marme_2038.
  3-Oxopropanoate <=> beta-Alanine. L-Alanine + 3-Oxopropanoate <=> Pyruvate + beta-Alanine (R00907, EC 2.6.1.18). Catalysed by beta-alanine--pyruvate transaminase: Marme_2927.
  beta-Alanine <=> 3-Oxopropanoate. beta-Alanine + 2-Oxoglutarate <=> 3-Oxopropanoate + L-Glutamate (R00908, EC 2.6.1.19). Catalysed by 4-aminobutyrate aminotransferase / (S)-3-amino-2-methylpropionate transaminase / 5-aminovalerate transaminase: Marme_0046.
  Acetyl-CoA => Malonyl-CoA. ATP + Acetyl-CoA + HCO3- <=> ADP + Orthophosphate + Malonyl-CoA (R00742, EC 6.4.1.2). Catalysed by acetyl-CoA carboxylase carboxyl transferase subunit beta: Marme_2075; acetyl-CoA carboxylase biotin carboxyl carrier protein: Marme_3087.
  (S)-Methylmalonate semialdehyde => Propanoyl-CoA. (S)-Methylmalonate semialdehyde + CoA + NAD+ <=> Propanoyl-CoA + CO2 + NADH + H+ (R00935, EC 1.2.1.27). Catalysed by malonate-semialdehyde dehydrogenase (acetylating) / methylmalonate-semialdehyde dehydrogenase: Marme_2351, Marme_3441.
  Succinate <=> Succinyl-CoA. ATP + Succinate + CoA <=> ADP + Orthophosphate + Succinyl-CoA (R00405, EC 6.2.1.5). Catalysed by succinyl-CoA synthetase alpha subunit: Marme_1517.
  (S)-Lactate <=> Lactoyl-CoA. Lactoyl-CoA + Propanoate <=> (S)-Lactate + Propanoyl-CoA (R01449, EC 2.8.3.1). Catalysed by propionate CoA-transferase: Marme_2605.

## Modules complete in this genome
  Dimethylsulfoniopropionate (DMSP) degradation, cleavage pathway, DMSP => acetyl-CoA (M00991)
